Pathway: Long-term depression - Cavia porcellus (domestic guinea pig)
KEGG pathway cpoc04730
Organism: Cavia porcellus (domestic guinea pig) (Eukaryotes > Animals > Mammals > Rodents)
Derived from the reference map by orthology, which does not show that the pathway is active here.
Class: Organismal Systems > Nervous system

Interactions and regulation (reference wiring, genes placed by orthology):
Nos1 is linked to Gucy1a1 group (Gucy1a1, Gucy1a2, Gucy1b1, 100720742 [GUCY1B]) and Hras/Kras/Nras via Nitric oxide.
Hras/Kras/Nras activates Braf/Raf1/Araf.
Braf/Raf1/Araf activates Map2k1/Map2k2.
Map2k1/Map2k2 activates Mapk1/Mapk3.
Mapk1/Mapk3 activates Pla2g4a group (Pla2g4a, Pla2g4e, Pla2g4d, Pla2g4f).
Pla2g4a group is linked to Prkca/Prkcb/Prkcg via Arachidonate.
Prkca/Prkcb/Prkcg is linked to Cacna1a via Calcium cation.
Cacna1a is linked to Calcium cation via Prkca/Prkcb/Prkcg.
Gucy1a1 group is linked to Prkg1/Prkg2 via 3',5'-Cyclic GMP.
Prkg1/Prkg2 activates Ppp1r17.
Ppp1r17 inhibits Ppp2r1b group (Ppp2r1b, Ppp2r1a, Ppp2cb, Ppp2ca).
Ppp2r1b group inhibits Map2k1/Map2k2, Mapk1/Mapk3 and Prkca/Prkcb/Prkcg.
Grid2 is linked to L-Glutamate (relation type not given).
Grm1 is linked to L-Glutamate (relation type not given).
Grm1 activates Gna12 group (Gna12, Gnao1, Gnaz, Gnai1, Gnai2, Gnai3, Gna13, 100732158 [GNAS], 100732436 [GNAS]) and Gnaq/Gna11.
Gnaq/Gna11 activates Plcb2 group (Plcb2, Plcb3, Plcb4, Plcb1).
Plcb2 group is linked to Prkca/Prkcb/Prkcg via Diacylglycerol.
Plcb2 group is linked to Itpr1/Itpr2/Itpr3 via D-myo-Inositol 1,4,5-trisphosphate.
Gna12 group activates Pla2g4a group.
Gria1/Gria2/Gria3 is linked to L-Glutamate (relation type not given).
Gria1/Gria2/Gria3 activates Lyn.
Lyn activates Prkca/Prkcb/Prkcg.
Ryr1 is linked to Calcium cation and Cacna1a via Prkca/Prkcb/Prkcg.
Crh activates Crhr1.
Crhr1 activates Gna12 group.
Igf1 activates Igf1r.
Igf1r activates Gna12 group.

Genes:
Prkca (100713627): protein kinase C alpha type [K02677; EC 2.7.11.13]
Hras (100735038): GTPase HRas isoform X1 [K02833]
Ppp2r1b (100713478): serine/threonine-protein phosphatase 2A 65 kDa regulatory subunit A beta isoform isoform X1 [K03456]
Ppp2r1a (100734047): LOW QUALITY PROTEIN: serine/threonine-protein phosphatase 2A 65 kDa regulatory subunit A alpha isoform-like [K03456]
Cacna1a (100726277): LOW QUALITY PROTEIN: voltage-dependent P/Q-type calcium channel subunit alpha-1A [K04344]
Gna12 (100726202): guanine nucleotide-binding protein subunit alpha-12 [K04346]
Braf (100717765): LOW QUALITY PROTEIN: serine/threonine-protein kinase B-raf [K04365; EC 2.7.11.1]
Raf1 (100720110): RAF proto-oncogene serine/threonine-protein kinase isoform X2 [K04366; EC 2.7.11.1]
Map2k1 (100712888): dual specificity mitogen-activated protein kinase kinase 1 isoform X2 [K04368; EC 2.7.12.2]
Map2k2 (100728923): dual specificity mitogen-activated protein kinase kinase 2 [K04369; EC 2.7.12.2]
Mapk1 (100715180): mitogen-activated protein kinase 1 [K04371; EC 2.7.11.24]
Mapk3 (100725692): mitogen-activated protein kinase 3 [K04371; EC 2.7.11.24]
Ppp2cb (100720727): LOW QUALITY PROTEIN: serine/threonine-protein phosphatase 2A catalytic subunit beta isoform [K04382; EC 3.1.3.16]
Ppp2ca (100724172): serine/threonine-protein phosphatase 2A catalytic subunit alpha isoform isoform X1 [K04382; EC 3.1.3.16]
Gnao1 (100716648): guanine nucleotide-binding protein G(o) subunit alpha [K04534]
Gnaz (100728567): guanine nucleotide-binding protein G(z) subunit alpha [K04535]
Crhr1 (100729987): corticotropin releasing hormone receptor 1 [K04578]
Grm1 (100730891): metabotropic glutamate receptor 1 [K04603]
Gnai1 (100135528): guanine nucleotide-binding protein G(i) subunit alpha-1 [K04630]
Gnai2 (100135529): guanine nucleotide-binding protein G(i) subunit alpha-2 [K04630]
Gnai3 (100135530): guanine nucleotide-binding protein G(k) subunit alpha [K04630]
100732158: guanine nucleotide-binding protein G(s) subunit alpha [K04632]
100732436: guanine nucleotide-binding protein G(s) subunit alpha [K04632]
Gnaq (100714586): guanine nucleotide-binding protein G(q) subunit alpha [K04634]
Gna11 (100715351): guanine nucleotide-binding protein subunit alpha-11 [K04635]
Gna13 (100730887): LOW QUALITY PROTEIN: guanine nucleotide-binding protein subunit alpha-13 [K04639]
Itpr1 (100713023): inositol 1,4,5-trisphosphate receptor type 1 isoform X1 [K04958]
Itpr2 (100717278): LOW QUALITY PROTEIN: inositol 1,4,5-trisphosphate receptor type 2 [K04959]
Itpr3 (100729184): inositol 1,4,5-trisphosphate receptor type 3 isoform X2 [K04960]
Ryr1 (100727848): LOW QUALITY PROTEIN: ryanodine receptor 1 [K04961]
Igf1r (100734840): insulin-like growth factor 1 receptor [K05087; EC 2.7.10.1]
Gria1 (100727046): glutamate receptor 1 isoform X1 [K05197]
Gria2 (100379153): glutamate receptor 2 isoform X3 [K05198]
Gria3 (100715497): LOW QUALITY PROTEIN: glutamate receptor 3 [K05199]
Grid2 (100735199): glutamate receptor ionotropic, delta-2 [K05207]
Crh (100719294): corticotropin-releasing hormone [K05256]
Igf1 (100135551): insulin-like growth factor I precursor [K05459]
Lyn (100714653): tyrosine-protein kinase Lyn isoform X1 [K05854; EC 2.7.10.2]
Plcb2 (100714143): 1-phosphatidylinositol 4,5-bisphosphate phosphodiesterase beta-2 isoform X4 [K05858; EC 3.1.4.11]
Plcb3 (100727662): 1-phosphatidylinositol 4,5-bisphosphate phosphodiesterase beta-3 isoform X1 [K05858; EC 3.1.4.11]
Plcb4 (100729394): 1-phosphatidylinositol 4,5-bisphosphate phosphodiesterase beta-4 isoform X1 [K05858; EC 3.1.4.11]
Plcb1 (100730572): 1-phosphatidylinositol 4,5-bisphosphate phosphodiesterase beta-1 isoform X1 [K05858; EC 3.1.4.11]
Prkg1 (100734084): cGMP-dependent protein kinase 1 isoform X3 [K07376; EC 2.7.11.12]
Kras (100716262): GTPase KRas isoform X3 [K07827]
Nras (100135584): GTPase NRas [K07828]
Ppp1r17 (100725648): protein phosphatase 1 regulatory subunit 17 [K08067]
Araf (100727629): serine/threonine-protein kinase A-Raf [K08845; EC 2.7.11.1]
Gucy1a1 (100728275): guanylate cyclase soluble subunit alpha-3 [K12318; EC 4.6.1.2]
Gucy1a2 (100732121): guanylate cyclase soluble subunit alpha-2 [K12318; EC 4.6.1.2]
100720742: guanylate cyclase soluble subunit beta-2-like [K12319; EC 4.6.1.2]
Gucy1b1 (100723676): guanylate cyclase soluble subunit beta-1 [K12319; EC 4.6.1.2]
Nos1 (100729682): nitric oxide synthase, brain isoform X1 [K13240; EC 1.14.13.39]
Pla2g4a (100715719): cytosolic phospholipase A2 isoform X1 [K16342; EC 3.1.1.4]
Pla2g4e (100721732): cytosolic phospholipase A2 epsilon [K16342; EC 3.1.1.4]
Pla2g4d (100734841): cytosolic phospholipase A2 delta [K16342; EC 3.1.1.4]
Pla2g4f (100735123): cytosolic phospholipase A2 zeta [K16342; EC 3.1.1.4]
Prkg2 (100724794): cGMP-dependent protein kinase 2 isoform X1 [K19477; EC 2.7.11.12]
Prkcb (100717697): protein kinase C beta type [K19662; EC 2.7.11.13]
Prkcg (100733947): protein kinase C gamma type isoform X2 [K19663; EC 2.7.11.13]
